# PRTN3
Organism: Callithrix jacchus

Receptors in cell-cell communication lists:
ENSCJAG00000013647: listed by ConnectomeDB2025; inferred from the human pair; PMID 30236159